Valine, leucine and isoleucine biosynthesis - Prevotella dentalis
KEGG pathway pdt00290
Organism: Prevotella dentalis (Prokaryotes > Bacteria > Bacteroidota > Prevotella)
Projected from a reference pathway through KEGG orthologs, so not all of it need apply to this organism.
Class: Metabolism > Amino acid metabolism

Valine/isoleucine biosynthesis, pyruvate => valine / 2-oxobutanoate => isoleucine (module M00019, complete in this genome)
(1) Pyruvate => (S)-2-Acetolactate. (S)-2-Acetolactate + CO2 <=> 2 Pyruvate (R00226, EC 2.2.1.6). Catalysed by acetolactate synthase I/II/III large subunit: Prede_0816; acetolactate synthase I/III small subunit: Prede_0815.
(2) (S)-2-Acetolactate <=> 3-Hydroxy-3-methyl-2-oxobutanoic acid (R05071, EC 1.1.1.86). Catalysed by ketol-acid reductoisomerase: Prede_0813.
(3) 3-Hydroxy-3-methyl-2-oxobutanoic acid <=> (R)-2,3-Dihydroxy-3-methylbutanoate. (R)-2,3-Dihydroxy-3-methylbutanoate + NADP+ <=> 3-Hydroxy-3-methyl-2-oxobutanoic acid + NADPH + H+ (R04440, EC 1.1.1.86). Catalysed by ketol-acid reductoisomerase: Prede_0813.
  Alternative to steps 2-3: (S)-2-Acetolactate => (R)-2,3-Dihydroxy-3-methylbutanoate. (R)-2,3-Dihydroxy-3-methylbutanoate + NADP+ <=> (S)-2-Acetolactate + NADPH + H+ (R04439, EC 1.1.1.86). Catalysed by ketol-acid reductoisomerase: Prede_0813.
(4) (R)-2,3-Dihydroxy-3-methylbutanoate => 3-Methyl-2-oxobutanoic acid. (R)-2,3-Dihydroxy-3-methylbutanoate <=> 3-Methyl-2-oxobutanoic acid + H2O (R04441, EC 4.2.1.9). Catalysed by dihydroxy-acid dehydratase: Prede_0817.
(5) 3-Methyl-2-oxobutanoic acid => L-Valine. L-Valine + 2-Oxoglutarate <=> 3-Methyl-2-oxobutanoic acid + L-Glutamate (R01214, EC 2.6.1.42). Catalysed by branched-chain amino acid aminotransferase: Prede_0441.
(6) New starting compound: 2-Oxobutanoate => (S)-2-Aceto-2-hydroxybutanoate. Pyruvate + 2-Oxobutanoate <=> (S)-2-Aceto-2-hydroxybutanoate + CO2 (R08648, EC 2.2.1.6). Catalysed by acetolactate synthase I/II/III large subunit: Prede_0816; acetolactate synthase I/III small subunit: Prede_0815.
(7) (S)-2-Aceto-2-hydroxybutanoate <=> (R)-3-Hydroxy-3-methyl-2-oxopentanoate (R05069, EC 1.1.1.86). Catalysed by ketol-acid reductoisomerase: Prede_0813.
(8) (R)-3-Hydroxy-3-methyl-2-oxopentanoate <=> (R)-2,3-Dihydroxy-3-methylpentanoate. (R)-2,3-Dihydroxy-3-methylpentanoate + NADP+ <=> (R)-3-Hydroxy-3-methyl-2-oxopentanoate + NADPH + H+ (R05068, EC 1.1.1.86). Catalysed by ketol-acid reductoisomerase: Prede_0813.
(9) (R)-2,3-Dihydroxy-3-methylpentanoate => (S)-3-Methyl-2-oxopentanoic acid. (R)-2,3-Dihydroxy-3-methylpentanoate <=> (S)-3-Methyl-2-oxopentanoic acid + H2O (R05070, EC 4.2.1.9). Catalysed by dihydroxy-acid dehydratase: Prede_0817.
(10) (S)-3-Methyl-2-oxopentanoic acid => L-Isoleucine. L-Isoleucine + 2-Oxoglutarate <=> (S)-3-Methyl-2-oxopentanoic acid + L-Glutamate (R02199, EC 2.6.1.42). Catalysed by branched-chain amino acid aminotransferase: Prede_0441.

Isoleucine biosynthesis, pyruvate => 2-oxobutanoate (module M00535, complete in this genome)
(1) Pyruvate => (R)-2-Methylmalate. Acetyl-CoA + Pyruvate + H2O <=> (R)-2-Methylmalate + CoA (R07399, EC 2.3.3.21). Catalysed by (R)-citramalate synthase: Prede_0774.
(2) (R)-2-Methylmalate => 2-Methylmaleate. (R)-2-Methylmalate <=> 2-Methylmaleate + H2O (R03896, EC 4.2.1.35). Catalysed by 3-isopropylmalate/(R)-2-methylmalate dehydratase large subunit: Prede_0776; 3-isopropylmalate/(R)-2-methylmalate dehydratase small subunit: Prede_0775.
(3) 2-Methylmaleate => D-erythro-3-Methylmalate. 2-Methylmaleate + H2O <=> D-erythro-3-Methylmalate (R03898, EC 4.2.1.35). Catalysed by 3-isopropylmalate/(R)-2-methylmalate dehydratase large subunit: Prede_0776; 3-isopropylmalate/(R)-2-methylmalate dehydratase small subunit: Prede_0775.
(4) D-erythro-3-Methylmalate => 2-Oxobutanoate. 2-Oxobutanoate + CO2 + NADH + H+ <=> D-erythro-3-Methylmalate + NAD+ (R00994, EC 1.1.1.85). Catalysed by 3-isopropylmalate dehydrogenase: Prede_0773.

Leucine biosynthesis, 2-oxoisovalerate => 2-oxoisocaproate (module M00432, complete in this genome)
(1) 3-Methyl-2-oxobutanoic acid + Acetyl-CoA => alpha-Isopropylmalate. alpha-Isopropylmalate + CoA <=> Acetyl-CoA + 3-Methyl-2-oxobutanoic acid + H2O (R01213, EC 2.3.3.13). Catalysed by 2-isopropylmalate synthase: Prede_0777.
(2) alpha-Isopropylmalate <=> (2R,3S)-3-Isopropylmalate. alpha-Isopropylmalate <=> 2-Isopropylmaleate + H2O (R03968, EC 4.2.1.33). Catalysed by 3-isopropylmalate/(R)-2-methylmalate dehydratase large subunit: Prede_0776; 3-isopropylmalate/(R)-2-methylmalate dehydratase small subunit: Prede_0775. Then: (2R,3S)-3-Isopropylmalate <=> 2-Isopropylmaleate + H2O (R04001, EC 4.2.1.33). Catalysed by 3-isopropylmalate/(R)-2-methylmalate dehydratase large subunit: Prede_0776; 3-isopropylmalate/(R)-2-methylmalate dehydratase small subunit: Prede_0775.
(3) (2R,3S)-3-Isopropylmalate => 4-Methyl-2-oxopentanoate. (2R,3S)-3-Isopropylmalate + NAD+ <=> (2S)-2-Isopropyl-3-oxosuccinate + NADH + H+ (R04426, EC 1.1.1.85). Catalysed by 3-isopropylmalate dehydrogenase: Prede_0773. Then: 4-Methyl-2-oxopentanoate + CO2 <=> (2S)-2-Isopropyl-3-oxosuccinate (R01652). Non-enzymatic.

Further reactions
  L-Leucine <=> 4-Methyl-2-oxopentanoate. L-Leucine + 2-Oxoglutarate <=> 4-Methyl-2-oxopentanoate + L-Glutamate (R01090, EC 2.6.1.42). Catalysed by branched-chain amino acid aminotransferase: Prede_0441.

Modules complete in this genome
  Valine/isoleucine biosynthesis, pyruvate => valine / 2-oxobutanoate => isoleucine (M00019)
  Isoleucine biosynthesis, pyruvate => 2-oxobutanoate (M00535)
  Leucine biosynthesis, 2-oxoisovalerate => 2-oxoisocaproate (M00432)
